9685 (GEMsforTrophicLevels): Protein modification
Organism: Felis catus
8 reactions and 201 genes.

reaction | equation | compartment | EC | gene rule | PMID
HMR_7282 | [protein] + asparagine -> [protein]-L-asparagine + H2O | cytosol | - | - | -
HMR_7616 | [protein] + tyrosine -> [protein]-L-tyrosine + H2O | cytosol | - | - | -
HMR_7617 | [protein]-L-tyrosine + ATP -> [protein]-tyrosine-phosphate + ADP + H+ | cytosol | 2.7.10.1, 2.7.10.2, 2.7.12.1, 2.7.12.2 | (ENSFCAG00000009903 and ENSFCAG00000015468) or (ENSFCAG00000014137 and ENSFCAG00000028389) or (ENSFCAG00000007281 and ENSFCAG00000012482 and ENSFCAG00000014420) or (ENSFCAG00000001882 and ENSFCAG00000009679) or ENSFCAG00000000305 or ENSFCAG00000000347 or ENSFCAG00000000544 or ENSFCAG00000001904 or ENSFCAG00000001953 or ENSFCAG00000002658 or ENSFCAG00000002830 or ENSFCAG00000002976 or ENSFCAG00000003021 or ENSFCAG00000003030 or ENSFCAG00000003112 or ENSFCAG00000003633 or ENSFCAG00000003634 or ENSFCAG00000003692 or ENSFCAG00000004043 or ENSFCAG00000004385 or ENSFCAG00000004420 or ENSFCAG00000004539 or ENSFCAG00000004691 or ENSFCAG00000005115 or ENSFCAG00000005305 or ENSFCAG00000005333 or ENSFCAG00000006093 or ENSFCAG00000006448 or ENSFCAG00000006852 or ENSFCAG00000006913 or ENSFCAG00000006991 or ENSFCAG00000007517 or ENSFCAG00000007712 or ENSFCAG00000007868 or ENSFCAG00000008085 or ENSFCAG00000008388 or ENSFCAG00000008678 or ENSFCAG00000008818 or ENSFCAG00000009081 or ENSFCAG00000009141 or ENSFCAG00000009163 or ENSFCAG00000009235 or ENSFCAG00000009436 or ENSFCAG00000009534 or ENSFCAG00000009719 or ENSFCAG00000009952 or ENSFCAG00000010170 or ENSFCAG00000010410 or ENSFCAG00000010487 or ENSFCAG00000010530 or ENSFCAG00000010893 or ENSFCAG00000011099 or ENSFCAG00000012620 or ENSFCAG00000012999 or ENSFCAG00000013296 or ENSFCAG00000013299 or ENSFCAG00000013612 or ENSFCAG00000013779 or ENSFCAG00000014214 or ENSFCAG00000014347 or ENSFCAG00000014348 or ENSFCAG00000014427 or ENSFCAG00000014619 or ENSFCAG00000014840 or ENSFCAG00000014859 or ENSFCAG00000014872 or ENSFCAG00000014929 or ENSFCAG00000014944 or ENSFCAG00000014965 or ENSFCAG00000015111 or ENSFCAG00000015395 or ENSFCAG00000015681 or ENSFCAG00000016224 or ENSFCAG00000018164 or ENSFCAG00000018385 or ENSFCAG00000018481 or ENSFCAG00000022659 or ENSFCAG00000022711 or ENSFCAG00000022967 or ENSFCAG00000023114 or ENSFCAG00000023350 or ENSFCAG00000023614 or ENSFCAG00000024008 or ENSFCAG00000024560 or ENSFCAG00000025106 or ENSFCAG00000026195 or ENSFCAG00000026563 or ENSFCAG00000026653 or ENSFCAG00000027168 or ENSFCAG00000027902 or ENSFCAG00000027941 or ENSFCAG00000028588 or ENSFCAG00000030283 or ENSFCAG00000030317 or ENSFCAG00000030349 or ENSFCAG00000030546 or ENSFCAG00000030995 or ENSFCAG00000031747 or ENSFCAG00000033150 or ENSFCAG00000036316 or ENSFCAG00000038251 or ENSFCAG00000038675 or ENSFCAG00000042185 or ENSFCAG00000045410 or ENSFCAG00000045726 | -
HMR_7618 | [protein]-tyrosine-phosphate + H2O -> [protein]-L-tyrosine + Pi | cytosol | 3.1.3.48 | ENSFCAG00000000245 or ENSFCAG00000001052 or ENSFCAG00000001199 or ENSFCAG00000001744 or ENSFCAG00000001901 or ENSFCAG00000002203 or ENSFCAG00000002505 or ENSFCAG00000002761 or ENSFCAG00000002890 or ENSFCAG00000002955 or ENSFCAG00000003389 or ENSFCAG00000003408 or ENSFCAG00000003944 or ENSFCAG00000004034 or ENSFCAG00000004287 or ENSFCAG00000004336 or ENSFCAG00000004667 or ENSFCAG00000004770 or ENSFCAG00000005211 or ENSFCAG00000005553 or ENSFCAG00000005631 or ENSFCAG00000006180 or ENSFCAG00000006340 or ENSFCAG00000006974 or ENSFCAG00000007234 or ENSFCAG00000007989 or ENSFCAG00000008168 or ENSFCAG00000008367 or ENSFCAG00000008747 or ENSFCAG00000008785 or ENSFCAG00000009022 or ENSFCAG00000009151 or ENSFCAG00000009238 or ENSFCAG00000009676 or ENSFCAG00000009695 or ENSFCAG00000009873 or ENSFCAG00000009906 or ENSFCAG00000010571 or ENSFCAG00000010694 or ENSFCAG00000010948 or ENSFCAG00000011142 or ENSFCAG00000011253 or ENSFCAG00000011348 or ENSFCAG00000013023 or ENSFCAG00000013631 or ENSFCAG00000015089 or ENSFCAG00000015118 or ENSFCAG00000015180 or ENSFCAG00000015478 or ENSFCAG00000015690 or ENSFCAG00000015760 or ENSFCAG00000018332 or ENSFCAG00000018410 or ENSFCAG00000019152 or ENSFCAG00000019224 or ENSFCAG00000019232 or ENSFCAG00000023866 or ENSFCAG00000024293 or ENSFCAG00000024457 or ENSFCAG00000025880 or ENSFCAG00000028382 or ENSFCAG00000028577 or ENSFCAG00000028649 or ENSFCAG00000028786 or ENSFCAG00000028931 or ENSFCAG00000029747 or ENSFCAG00000030830 or ENSFCAG00000031992 or ENSFCAG00000032198 or ENSFCAG00000033397 or ENSFCAG00000034487 or ENSFCAG00000035743 or ENSFCAG00000036709 or ENSFCAG00000037118 or ENSFCAG00000037697 or ENSFCAG00000038613 or ENSFCAG00000040176 or ENSFCAG00000042423 or ENSFCAG00000043250 or ENSFCAG00000044159 or ENSFCAG00000044162 or ENSFCAG00000045465 or ENSFCAG00000045467 or ENSFCAG00000046381 | -
HMR_7619 | [protein]-L-tyrosine + PAPS <-> [protein]-tyrosine-O-sulfate + H+ + PAP | cytosol | 2.8.2.20 | ENSFCAG00000010716 or ENSFCAG00000024042 | -
HMR_9735 | [protein]-L-citrulline + H2O -> [protein] + citrulline | cytosol | - | - | -
HMR_7621 | [protein] + arginine -> [protein]-L-arginine + H2O | cytosol | - | - | -
HMR_7622 | [protein]-L-arginine + H2O -> [protein]-L-citrulline + NH4+ | cytosol | 3.5.3.15 | ENSFCAG00000010181 or ENSFCAG00000010183 or ENSFCAG00000010186 or ENSFCAG00000032789 or ENSFCAG00000036113 | -